# Glycerophospholipid metabolism - Borreliella yangtzensis
KEGG pathway byn00564
Organism: Borreliella yangtzensis (Prokaryotes > Bacteria > Spirochaetota > Borreliella)
Derived from the reference map by orthology, which does not show that the pathway is active here.
Class: Metabolism > Lipid metabolism

[Reactions]
- Phosphatidate => CDP-diacylglycerol. CTP + Phosphatidate <=> Diphosphate + CDP-diacylglycerol (R01799, EC 2.7.7.41). Catalysed by phosphatidate cytidylyltransferase: QIA34_01150.
- sn-Glycerol 3-phosphate <=> Glycerone phosphate. sn-Glycerol 3-phosphate + NAD+ <=> Glycerone phosphate + NADH + H+ (R00842, EC 1.1.1.94). Catalysed by glycerol-3-phosphate dehydrogenase (NAD(P)+): QIA34_02365.
- 1-Acyl-sn-glycerol 3-phosphate => Phosphatidate. Phosphatidate + CoA <=> 1-Acyl-sn-glycerol 3-phosphate + Acyl-CoA (R02241, EC 2.3.1.51). Catalysed by 1-acyl-sn-glycerol-3-phosphate acyltransferase: QIA34_00750.
- sn-Glycerol 3-phosphate <=> Glycerone phosphate. sn-Glycerol 3-phosphate + NADP+ <=> Glycerone phosphate + NADPH + H+ (R00844, EC 1.1.1.94). Catalysed by glycerol-3-phosphate dehydrogenase (NAD(P)+): QIA34_02365.
- sn-Glycerol 3-phosphate <=> Glycerone phosphate. sn-Glycerol 3-phosphate + FAD <=> Glycerone phosphate + FADH2 (R00848, EC 1.1.5.3). Catalysed by glycerol-3-phosphate dehydrogenase: QIA34_01765.
- sn-Glycerol 3-phosphate => 1-Acyl-sn-glycerol 3-phosphate. sn-Glycerol 3-phosphate + Acyl-CoA <=> 1-Acyl-sn-glycerol 3-phosphate + CoA (R00851, EC 2.3.1.15). Catalysed by glycerol-3-phosphate O-acyltransferase: QIA34_02175.
- CDP-diacylglycerol => Phosphatidylglycerophosphate. CDP-diacylglycerol + sn-Glycerol 3-phosphate <=> CMP + Phosphatidylglycerophosphate (R01801, EC 2.7.8.5). Catalysed by CDP-diacylglycerol---glycerol-3-phosphate 3-phosphatidyltransferase: pgsA (QIA34_04195).
- CDP-diacylglycerol => Phosphatidylcholine. CDP-diacylglycerol + Choline <=> CMP + Phosphatidylcholine (R05794, EC 2.7.8.24). Catalysed by phosphatidylcholine synthase: pcsA (QIA34_01795).
